Malonyl-CoA biosynthesis in Haploplasma axanthum

Class: Lipid metabolism. Proteins placed by automatic annotation (unreviewed entries).

Sub-pathway: malonyl-CoA from acetyl-CoA
Step 1 of 1: biotin carboxylase (EC 6.3.4.14). Genes: accC (NCTC10138_01372, A0A449BEU7)
  N(6)-biotinyl-L-lysyl-[protein] + hydrogencarbonate + ATP = N(6)-carboxybiotinyl-L-lysyl-[protein] + ADP + phosphate + H(+) [RHEA:13501]
Step 1 of 1: acetyl-CoA carboxytransferase (EC 2.1.3.15). Genes: accA (NCTC10138_01370, A0A449BEV6), accD (NCTC10138_01371, A0A449BEY2)
  N(6)-carboxybiotinyl-L-lysyl-[protein] + acetyl-CoA = N(6)-biotinyl-L-lysyl-[protein] + malonyl-CoA [RHEA:54728]
